MapMan bin: Coenzyme metabolism > molybdenum cofactor biosynthesis > molybdopterin biosynthesis > sulphurylase (CNX5)
Species: Hordeum vulgare
Database: MapMan bin assignment (PLAZA 5.0)
Identifier: 7.1.2.1
Parent bin: Coenzyme metabolism > molybdenum cofactor biosynthesis > molybdopterin biosynthesis

Genes assigned to this bin (1):
- Horvu_MOREX_7H01G145500
